Protein homeostasis > ubiquitin-proteasome system > ubiquitin-fold protein conjugation > Cullin-based ubiquitylation complexes > SKP1-CUL1-FBX (SCF) E3 ubiquitin ligase complexes > F-BOX substrate adaptor activities > substrate adaptor (FBX)
Elaeis guineensis, MapMan bin assignment (PLAZA 5.0)

Identifier: 19.2.2.8.1.4.3
Parent bin: Protein homeostasis > ubiquitin-proteasome system > ubiquitin-fold protein conjugation > Cullin-based ubiquitylation complexes > SKP1-CUL1-FBX (SCF) E3 ubiquitin ligase complexes > F-BOX substrate adaptor activities

Genes assigned to this bin (58):
p5.00_sc00021_p0002, p5.00_sc00094_p0027, p5.00_sc00064_p0020, p5.00_sc00050_p0081, p5.00_sc00464_p0007, p5.00_sc00259_p0006, p5.00_sc00507_p0002, p5.00_sc00049_p0110, p5.00_sc00051_p0073, p5.00_sc00271_p0010, p5.00_sc00101_p0057, p5.00_sc00929_p0003, p5.00_sc00109_p0004, p5.00_sc00017_p0094, p5.00_sc00026_p0044, p5.00_sc00043_p0086, p5.00_sc00126_p0083, p5.00_sc00001_p0351, p5.00_sc00114_p0011, p5.00_sc00455_p0001, p5.00_sc00006_p0132, p5.00_sc00264_p0010, p5.00_sc00011_p0141, p5.00_sc00020_p0103, p5.00_sc00975_p0002,
p5.00_sc00507_p0001, p5.00_sc00044_p0136, p5.00_sc00004_p0111, p5.00_sc00210_p0035, p5.00_sc00197_p0040, p5.00_sc00207_p0002, p5.00_sc00198_p0026, p5.00_sc00009_p0124, p5.00_sc00004_p0015, p5.00_sc00298_p0003, p5.00_sc00002_p0021, p5.00_sc01166_p0001, p5.00_sc00075_p0091, p5.00_sc00264_p0008, p5.00_sc00103_p0076, p5.00_sc00059_p0147, p5.00_sc00127_p0060, p5.00_sc00064_p0023, p5.00_sc00018_p0066, p5.00_sc00128_p0019, p5.00_sc00029_p0083, p5.00_sc00097_p0051, p5.00_sc00019_p0040, p5.00_sc00129_p0033, p5.00_sc00128_p0020,
p5.00_sc14261_p0001, p5.00_sc00032_p0065, p5.00_sc00017_p0165, p5.00_sc00101_p0065, p5.00_sc00154_p0032, p5.00_sc02721_p0001, p5.00_sc00072_p0044, p5.00_sc00003_p0441
